Organism: Homo sapiens
Category: Drug Action

Summary:
Hydromorphone is an opioid analgesic used to treat moderate to severe pain when the use of an opioid is indicated. It is a pure opioid,1 a semi-synthetic hydrogenated ketone derivative of morphine. Hydromorphone is indicated for the management of moderate to severe acute pain and severe chronic pain. Due to its addictive potential and overdose risk, hydromorphone is only prescribed when other first-line treatments have failed. Off-label, hydromorphone can be administered for the suppression of refractory cough. Hydromorphone binds to mu opioid receptors, stimulating the exchange of GTP for GDP on the G-protein complex. As the effector system is adenylate cyclase and cAMP located at the inner surface of the plasma membrane, opioids decrease intracellular cAMP by inhibiting adenylate cyclase. Subsequently, the release of nociceptive neurotransmitters such as GABA is inhibited. Opioids close N-type voltage-operated calcium channels and open calcium-dependent inwardly rectifying potassium channels. This results in hyperpolarization and reduced neuronal excitability. Hydromorphone acts at A delta and C pain fibres in the dorsal horn of the spinal cord. By decreasing neurotransmitter action there is less pain transmittance into the spinal cord. This leads to less pain perception. Hydromorphone is also an agonist at delta and kappa type opioid receptors.

Reactions among these elements:
1. Adenosine triphosphate => cAMP + Pyrophosphate; catalysed by Adenylate cyclase type 2 (ADCY2), Adenylate cyclase bound to G(s) subunit alpha (ADCY2, GNAS), Adenylate Cyclase  (ADCY10), Adenylyl cyclase complex (ADCY1, ADCY2, ADCY3, ADCY5, ADCY6, ADCY7, ADCY8, ADCY9, ADCY4)
2. Adenosine triphosphate => cAMP; catalysed by Adenylate cyclase type 2 (ADCY2)

Proteins:
Adenylate cyclase type 2 (ADCY2, Q08462); G protein-activated inward rectifier potassium channel 1 (KCNJ3, P48549); Substance-P receptor (TACR1, P25103); Mu-type opioid receptor (OPRM1, P35372); Guanine nucleotide-binding protein G(i) subunit alpha-1 (GNAI1, P63096); Adenylate cyclase

Genes in the diagram:
GABRG2, GABBR1, CACNA1B, GNB1, GNG2

Compounds and other labels in the diagram:
Activation; Adenosine triphosphate; Calcium; Dopamine; Guanosine triphosphate; Hydromorphone; Inhibition; Magnesium; Methadone; Potassium; Pyrophosphate; Sodium; Substance P; γ-Aminobutyric acid

References:
PMID 14702039, PMID 15372022, PMID 15489334

Pathway: Hydromorphone Opioid Agonist Action Pathway (SMP0125017)